DTDP-L-rhamnose biosynthesis in Paraburkholderia steynii

Class: Carbohydrate biosynthesis. Proteins placed by automatic annotation (unreviewed entries).

Member: dTDP-4-dehydrorhamnose 3,5-epimerase (EC 5.1.3.13). Genes: BZM27_05275 (A0A4V2NHN3), SAMN04487926_127120 (A0A7Z7BDV7), SAMN04487926_13177 (A0A7Z7BEN3)
  dTDP-4-dehydro-6-deoxy-alpha-D-glucose = dTDP-4-dehydro-beta-L-rhamnose [RHEA:16969]
Member: dTDP-4-dehydrorhamnose reductase (EC 1.1.1.133). Genes: BZM27_05280 (A0A4R0XPW7), SAMN04487926_127121 (A0A7Z7BDW0), SAMN04487926_13178 (A0A7Z7BFD3), SAMN04487926_106313 (A0A7Z7FI26)
  dTDP-beta-L-rhamnose + NADP(+) = dTDP-4-dehydro-beta-L-rhamnose + NADPH + H(+) [RHEA:21796]
